Pyrimidine degradation in Avibacterium paragallinarum FARPER-174

Genome GCF_003864155.1 (Gammaproteobacteria); 5 of 7 orthologous groups present.

- PncA, Ureidoacrylate amidohydrolase (COG1335; EC 3.5.1.110): EIA51_RS01080 (WP_035687887.1, 221 aa)
- RidA, Enamine deaminase RidA (COG0251; EC 3.5.99.10): EIA51_RS01940 (WP_035687963.1, 129 aa), EIA51_RS07985 (WP_035689137.1, 116 aa)
- NfnB, Malonic semialdehyde reductase (COG0778; EC 1.1.1.298): EIA51_RS04250 (WP_035687201.1, 220 aa), EIA51_RS04975 (WP_035685096.1, 185 aa), EIA51_RS10370 (WP_035686125.1, 222 aa)
- YdfG, 3-hydroxy acid dehydrogenase (COG4221; 1.1.1.298;EC 1.1.1.381): EIA51_RS03495 (WP_035687560.1, 249 aa), EIA51_RS04740 (WP_035685180.1, 250 aa), EIA51_RS07380 (WP_035685931.1, 249 aa)
- UraA, Xanthine/uracil permease (COG2233): EIA51_RS04540 (WP_017805881.1, 435 aa), EIA51_RS09295 (WP_035685457.1, 415 aa)
Not found in this genome: SsuD (COG2141), RutF (COG1853)
